L-histidine biosynthesis in Marinibacterium profundimaris

Class: Amino-acid biosynthesis. Proteins placed by automatic annotation (unreviewed entries).

Sub-pathway: L-histidine from 5-phospho-alpha-D-ribose 1-diphosphate
Step 1 of 9: ATP phosphoribosyltransferase (EC 2.4.2.17). Genes: ATO3_20415 (A0A225NE76)
  1-(5-phospho-beta-D-ribosyl)-ATP + diphosphate = 5-phospho-alpha-D-ribose 1-diphosphate + ATP [RHEA:18473]
Step 2 of 9: phosphoribosyl-ATP diphosphatase (EC 3.6.1.31). Genes: hisE (ATO3_21475, A0A225NDG4)
  1-(5-phospho-beta-D-ribosyl)-ATP + H2O = 1-(5-phospho-beta-D-ribosyl)-5'-AMP + diphosphate + H(+) [RHEA:22828]
Step 3 of 9: phosphoribosyl-AMP cyclohydrolase (EC 3.5.4.19); phosphoribosyl-ATP diphosphatase (EC 3.6.1.31). Genes: hisI (ATO3_01760, A0A225NT59)
  1-(5-phospho-beta-D-ribosyl)-5'-AMP + H2O = 1-(5-phospho-beta-D-ribosyl)-5-[(5-phospho-beta-D-ribosylamino)methylideneamino]imidazole-4-carboxamide [RHEA:20049]
  1-(5-phospho-beta-D-ribosyl)-ATP + H2O = 1-(5-phospho-beta-D-ribosyl)-5'-AMP + diphosphate + H(+) [RHEA:22828]
Step 4 of 9: 1-(5-phosphoribosyl)-5-[(5-phosphoribosylamino)methylideneamino]imidazole-4-carboxamide isomerase (EC 5.3.1.16). Genes: hisA (ATO3_21460, A0A225NDA0)
  1-(5-phospho-beta-D-ribosyl)-5-[(5-phospho-beta-D-ribosylamino)methylideneamino]imidazole-4-carboxamide = 5-[(5-phospho-1-deoxy-D-ribulos-1-ylimino)methylamino]-1-(5-phospho-beta-D-ribosyl)imidazole-4-carboxamide [RHEA:15469]
Step 5 of 9: imidazole glycerol-phosphate synthase (EC 4.3.2.10). Genes: hisF (ATO3_21470, A0A225ND29)
  5-[(5-phospho-1-deoxy-D-ribulos-1-ylimino)methylamino]-1-(5-phospho-beta-D-ribosyl)imidazole-4-carboxamide + L-glutamine = D-erythro-1-(imidazol-4-yl)glycerol 3-phosphate + 5-amino-1-(5-phospho-beta-D-ribosyl)imidazole-4-carboxamide + L-glutamate + H(+) [RHEA:24793]
Step 5 of 9: imidazole glycerol-phosphate synthase (EC 4.3.2.10); glutaminase (EC 3.5.1.2). Genes: hisH (ATO3_21450, A0A225ND75)
  5-[(5-phospho-1-deoxy-D-ribulos-1-ylimino)methylamino]-1-(5-phospho-beta-D-ribosyl)imidazole-4-carboxamide + L-glutamine = D-erythro-1-(imidazol-4-yl)glycerol 3-phosphate + 5-amino-1-(5-phospho-beta-D-ribosyl)imidazole-4-carboxamide + L-glutamate + H(+) [RHEA:24793]
  L-glutamine + H2O = L-glutamate + NH4(+) [RHEA:15889]
Step 6 of 9: imidazoleglycerol-phosphate dehydratase (EC 4.2.1.19). Genes: hisB (ATO3_21445, A0A225NEV8)
  D-erythro-1-(imidazol-4-yl)glycerol 3-phosphate = 3-(imidazol-4-yl)-2-oxopropyl phosphate + H2O [RHEA:11040]
Step 7 of 9: histidinol-phosphate transaminase (EC 2.6.1.9). Genes: hisC (ATO3_20375, A0A225NDR3)
  L-histidinol phosphate + 2-oxoglutarate = 3-(imidazol-4-yl)-2-oxopropyl phosphate + L-glutamate [RHEA:23744]
Step 8 of 9: histidinol-phosphatase (EC 3.1.3.15). Genes: ATO3_15765 (A0A225NH40)
  L-histidinol phosphate + H2O = L-histidinol + phosphate [RHEA:14465]
Step 9 of 9: histidinol dehydrogenase (EC 1.1.1.23). Genes: hisD (ATO3_20125, A0A225NE78)
  L-histidinol + 2 NAD(+) + H2O = L-histidine + 2 NADH + 3 H(+) [RHEA:20641]
